LPS core biosynthesis in Cetobacterium ceti

Class: Bacterial outer membrane biogenesis. Proteins placed by automatic annotation (unreviewed entries).

Member: lipid IVA 3-deoxy-D-manno-octulosonic acid transferase (EC 2.4.99.12). Genes: SAMN02745174_00042 (A0A1T4JSV3)
  lipid IVA (E. coli) + CMP-3-deoxy-beta-D-manno-octulosonate = alpha-Kdo-(2->6)-lipid IVA (E. coli) + CMP + H(+) [RHEA:28066]
